Organism: Cellulophaga fucicola. Proteins placed by automatic annotation (unreviewed entries).

Sub-pathway: 5-aminolevulinate from L-glutamyl-tRNA(Glu)
Step 1 of 2: glutamyl-tRNA reductase (EC 1.2.1.70). Genes: hemA (SAMN05660313_02117, A0A1K1PQE4)
  (S)-4-amino-5-oxopentanoate + tRNA(Glu) + NADP(+) = L-glutamyl-tRNA(Glu) + NADPH + H(+) [RHEA:12344]
Step 2 of 2: glutamate-1-semialdehyde 2,1-aminomutase (EC 5.4.3.8). Genes: hemL (SAMN05660313_03080, A0A1K1QY66)
  (S)-4-amino-5-oxopentanoate = 5-aminolevulinate [RHEA:14265]

Sub-pathway: coproporphyrinogen-III from 5-aminolevulinate
Step 1 of 4: porphobilinogen synthase (EC 4.2.1.24). Genes: SAMN05660313_02106 (A0A1K1PQ49)
  2 5-aminolevulinate = porphobilinogen + 2 H2O + H(+) [RHEA:24064]
Step 4 of 4: uroporphyrinogen decarboxylase (EC 4.1.1.37). Genes: hemE (SAMN05660313_02115, A0A1K1PQ19)
  uroporphyrinogen III + 4 H(+) = coproporphyrinogen III + 4 CO2 [RHEA:19865]

Sub-pathway: protoporphyrinogen-IX from coproporphyrinogen-III (AdoMet route)
Step 1 of 1: coproporphyrinogen dehydrogenase (EC 1.3.98.3). Genes: SAMN05660313_01465 (A0A1K1NYV3)
  coproporphyrinogen III + 2 S-adenosyl-L-methionine = protoporphyrinogen IX + 2 5'-deoxyadenosine + 2 L-methionine + 2 CO2 [RHEA:15425]

Sub-pathway: protoporphyrin-IX from protoporphyrinogen-IX
Step 1 of 1. Genes: SAMN05660313_02122 (A0A1K1PQ44)
  protoporphyrinogen IX + 3 A = protoporphyrin IX + 3 AH2 [RHEA:62000]

Pathway: protoporphyrin-IX biosynthesis (porphyrin-containing compound metabolism) in Cellulophaga fucicola.
